Organism: Oryza sativa ssp. indica
Source: MapMan bin assignment (PLAZA 5.0)

Genes assigned to this bin (2):
- OsR498G0202869500.01
- OsR498G0714447300.01

MapMan bin: Cellular respiration > tricarboxylic acid cycle > succinate dehydrogenase complex > components > membrane-anchor component SDH3
Identifier: 2.3.6.1.3
Parent bin: Cellular respiration > tricarboxylic acid cycle > succinate dehydrogenase complex > components
